Quorum sensing - Capnocytophaga leadbetteri
KEGG pathway clk02024
Organism: Capnocytophaga leadbetteri (Prokaryotes > Bacteria > Bacteroidota > Capnocytophaga)
Derived from the reference map by orthology, which does not show that the pathway is active here.
Class: Cellular Processes > Cellular community - prokaryotes

Interactions and regulation (reference wiring, genes placed by orthology):
* CGC53_05120 [luxS] is linked to R-THMF (relation type not given).

Genes:
* CGC53_05120: S-ribosylhomocysteine lyase [K07173; EC 4.4.1.21]
* CGC53_03260: anthranilate synthase component I [K01657; EC 4.1.3.27]
* CGC53_02160: long-chain fatty acid--CoA ligase [K01897; EC 6.2.1.3]
* CGC53_08655: long-chain fatty acid--CoA ligase [K01897; EC 6.2.1.3]
* ribD (CGC53_04960): riboflavin biosynthesis protein RibD [K11752; EC 3.5.4.26, 1.1.1.193]
* CGC53_08440: hypothetical protein [K18139]
* CGC53_06470: secretion protein HlyD [K20345]
* CGC53_10265: membrane protein insertase YidC [K03217]
* CGC53_02000: protein translocase subunit SecDF [K12257]
* secE (CGC53_07700): preprotein translocase subunit SecE [K03073]
* CGC53_08265: preprotein translocase subunit SecG [K03075]
* CGC53_04265: preprotein translocase subunit SecY [K03076]
* yajC (CGC53_09815): preprotein translocase subunit YajC [K03210]
* secA (CGC53_07765): preprotein translocase subunit SecA [K03070; EC 7.4.2.8]
* CGC53_01860: signal recognition particle-docking protein FtsY [K03110]
* CGC53_10165: signal recognition particle protein [K03106; EC 3.6.5.4]
* CGC53_02575: hyalin
* CGC53_02645: hypothetical protein
* CGC53_02665: hypothetical protein
* CGC53_05360: hypothetical protein
